Prephenate biosynthesis in Exophiala xenobiotica

Class: Metabolic intermediate biosynthesis. Proteins placed by automatic annotation (unreviewed entries).

Sub-pathway: prephenate from chorismate
Step 1 of 1: chorismate mutase (EC 5.4.99.5). Genes: PV05_01086 (A0A0D2DF40)
  chorismate = prephenate [RHEA:13897]
